Exchange/demand reaction in Enterococcus durans IPLA 655
Subsystem of AGORA2 Enterococcus durans IPLA 655, a genome-scale metabolic model of Enterococcus durans IPLA 655, version 2.01. It holds 162 reactions and 126 genes.

1. Demand for ATP, Cytosolic (DM_atp_c_)
   ATP + H2O -> ADP + H+ + phosphate  (cytosol)

2. DNA replication (dreplication)
   -> DNA replication  (cytosol)
   Genes: (gyrB [WP_005875803.1] or H318_RS18150) and (H318_RS16070 or H318_RS18420 or H318_RS28785 or H318_RS20565) and H318_RS27495 and H318_RS23375 and H318_RS29095 and H318_RS27490 and H318_RS16385 and H318_RS24240 and H318_RS18135 and H318_RS24155 and (H318_RS18165 or WP_002295626.1 or H318_RS20725) and unknown genes and H318_RS23175 and H318_RS24445 and (WP_005879186.1 or WP_005878616.1 or H318_RS24280) and (WP_005878152.1 or H318_RS23125) and H318_RS27185 and (H318_RS24245 or WP_005878598.1) and H318_RS23350 and H318_RS23170 and (H318_RS18155 or WP_005875805.1) and H318_RS18130

3. Protein biosynthesis (pbiosynthesis)
   -> Protein biosynthesis  (cytosol)
   Genes: H318_RS16095 and H318_RS29295 and H318_RS21365 and H318_RS20835 and (H318_RS16395 or WP_005875147.1) and H318_RS29290 and H318_RS20415 and H318_RS28985 and H318_RS29215 and H318_RS30220 and H318_RS29250 and H318_RS28205 and H318_RS21370 and H318_RS29190 and H318_RS20845 and H318_RS17880 and H318_RS27480 and H318_RS29155 and H318_RS29300 and H318_RS18180 and H318_RS17170 and H318_RS29795 and H318_RS29360 and H318_RS29230 and H318_RS17695 and H318_RS16535 and H318_RS17855 and H318_RS29235 and H318_RS26660 and H318_RS29195 and H318_RS22435 and H318_RS17175 and H318_RS29985 and H318_RS29270 and H318_RS18460 and H318_RS28210 and H318_RS28255 and H318_RS29220 and H318_RS29225 and H318_RS27475 and H318_RS29310 and (H318_RS29245 or H318_RS17010) and H318_RS30225 and H318_RS29305 and H318_RS24965 and H318_RS29265 and H318_RS17260 and unknown gene and H318_RS16870 and H318_RS29975 and H318_RS18470 and H318_RS24960 and H318_RS22770 and H318_RS29365 and H318_RS20840 and H318_RS29275 and H318_RS18160 and (H318_RS25005 or H318_RS26445) and H318_RS18015 and H318_RS18125 and H318_RS24440 and H318_RS18170 and H318_RS29280 and H318_RS25555 and H318_RS27485 and H318_RS29240 and H318_RS28050 and H318_RS29260 and H318_RS29175 and H318_RS29255 and (WP_025479833.1 or H318_RS16510) and H318_RS29315 and H318_RS20405 and H318_RS18050 and H318_RS29185 and H318_RS24955 and H318_RS29285

4. RNA transcription (rtranscription)
   -> RNA transcription  (cytosol)
   Genes: H318_RS30185 and unknown gene and H318_RS30180 and (rnpA [WP_005875793.1] or H318_RS18120) and H318_RS29180 and unknown gene and H318_RS24850 and H318_RS18410 and H318_RS17875 and H318_RS24125 and H318_RS24845 and (H318_RS29100 or WP_005880704.1) and (WP_005878612.1 or H318_RS24275)

Boundary reactions, cytosol, leaves the system: Hydroquinone; Sodium; teichuronic acid (GlcA + GalNac, 45 repeating unit).

Boundary reactions, cytosol, both ways: 4,5-dihydroxy-2,3-pentanedione; Produced biomass; Peptidoglycan polymer (n-1 subunits).

Boundary reactions, extracellular space, both ways: 1,5-Diaminopentane; 2-Demethylmenaquinone 8; L-dopa; 7-Aminoclonazepam; chenodeoxycholate; Acetate; Acetaldehyde; N-acetyl-D-glucosamine; (R)-Acetoin; Adenosine; D-alanine; L-alanine; L-alanyl-L-aspartate; L-alanyl-L-glutamine; L-alanyl-L-glutamate; L-alanylglycine; L-alanyl-L-histidine; L-alanyl-L-leucine; L-alanyl-L-threonine; 7-Amino Nitrozepam; L-arabinose; Arbutin; L-arginine; Arsenobetaine; Biotin; calcium(2+); Cadmium; cellobiose; L-cysteinylglycine; Chloramphenicol; Choline; Cholate; Choline sulfate; Chloride; Carbon dioxide; Co2+; L-Carnitine; crotonobetaine; Cu2+; Cytidine; Clonazepam; 2-deoxyadenosine; deoxycholic acid; Deoxycytidine; Gemcitabine; 2,2-Difluorodeoxyuridine; glycochenodeoxycholate; Deoxyguanosine; 1,4-Dihydroxy-2-naphthoate; Deoxyinosine; Dopamine; 2-deoxy-D-ribose; Deoxyuridine; Ethanol; Fe2+; Fe3+; Ferrichrome; Folate; Formate; D-Fructose; D-Galactose; D-Galactonate; galactitol; D-Glucosamine; gamma-butyrobetaine; glycocholate; D-glucose; L-glutamine; L-glutamate; Glycine; Glycyl-L-asparagine; Glycyl-L-aspartate; glycine betaine; Glycerol; Gly-Cys; Glycyl-L-glutamine; Glycyl-L-glutamate; Glycylleucine; Glycyl-L-methionine; Glycylphenylalanine; Glycylproline; Glycyl-L-tyrosine; proton; Water; Hg2+; L-histidine; Hypoxanthine; L-isoleucine; Inosine; potassium; L-lactate; Lactulose; Lactose; L-leucine; Maltose; Maltohexaose; maltotriose; D-Mannose; mannotriose (beta-1,4); D-Methionine; L-methionine; L-methionyl-L-alanine; L-methionine-R-sulfoxide; L-Methionine Sulfoxide; magnesium; Mn2+; D-Mannitol; Menaquinone 7; Sodium; Nicotinate; Nitrosochloramphenicol; Ammonium; Nitrite; Nitrazepam, Benzalin, Neozepam; O2; octadecanoate (n-C18:0); Ornithine; Lead; Protoheme; hydrogenphosphate; (R)-Pantothenate; L-proline; Putrescine; Pyridoxine; Ubiquinone-8; D-ribose; Riboflavin; Salicin; D-glucitol; D-serine; L-serine; Siroheme; sulfate; Spermidine; Stachyose; Succinate; Sucrose; Taurine; taurocholate; taurochenodeoxycholate; Taurodeoxycholic acid; Thiamin; L-threonine; Thymidine; Trehalose; L-tyrosine; uracil; Uridine; L-valine; Xanthine.

Boundary reactions, extracellular space, both ways: aldehydo-D-xylose; Zinc.

Genes: gyrB, H318_RS18150, H318_RS16070, H318_RS18420, H318_RS28785, H318_RS20565, H318_RS27495, H318_RS23375, H318_RS29095, H318_RS27490, H318_RS16385, H318_RS24240, H318_RS18135, H318_RS24155, H318_RS18165, WP_002295626.1, H318_RS20725, H318_RS23175, H318_RS24445, WP_005879186.1, WP_005878616.1, H318_RS24280, WP_005878152.1, H318_RS23125, H318_RS27185, H318_RS24245, WP_005878598.1, H318_RS23350, H318_RS23170, H318_RS18155, WP_005875805.1, H318_RS18130, H318_RS16095, H318_RS29295, H318_RS21365, H318_RS20835, H318_RS16395, WP_005875147.1, H318_RS29290, H318_RS20415, H318_RS28985, H318_RS29215, H318_RS30220, H318_RS29250, H318_RS28205, H318_RS21370, H318_RS29190, H318_RS20845, H318_RS17880, H318_RS27480, H318_RS29155, H318_RS29300, H318_RS18180, H318_RS17170, H318_RS29795, H318_RS29360, H318_RS29230, H318_RS17695, H318_RS16535, H318_RS17855, H318_RS29235, H318_RS26660, H318_RS29195, H318_RS22435, H318_RS17175, H318_RS29985, H318_RS29270, H318_RS18460, H318_RS28210, H318_RS28255, H318_RS29220, H318_RS29225, H318_RS27475, H318_RS29310, H318_RS29245, H318_RS17010, H318_RS30225, H318_RS29305, H318_RS24965, H318_RS29265, H318_RS17260, H318_RS16870, H318_RS29975, H318_RS18470, H318_RS24960, H318_RS22770, H318_RS29365, H318_RS20840, H318_RS29275, H318_RS18160, H318_RS25005, H318_RS26445, H318_RS18015, H318_RS18125, H318_RS24440, H318_RS18170, H318_RS29280, H318_RS25555, H318_RS27485, H318_RS29240, H318_RS28050, H318_RS29260, H318_RS29175, H318_RS29255, WP_025479833.1, H318_RS16510, H318_RS29315, H318_RS20405, H318_RS18050, H318_RS29185, H318_RS24955, H318_RS29285, H318_RS30185, H318_RS30180, rnpA, H318_RS18120, H318_RS29180, H318_RS24850, H318_RS18410, H318_RS17875, H318_RS24125, H318_RS24845, H318_RS29100, WP_005880704.1, WP_005878612.1, H318_RS24275